MapMan bin: Protein modification > phosphorylation > protein tyrosine phosphatase (PTP) superfamily > PTP phosphatase (SSU72)
Species: Oropetium thomaeum
Database: MapMan bin assignment (PLAZA 5.0)
Identifier: 18.4.24.3
Parent bin: Protein modification > phosphorylation > protein tyrosine phosphatase (PTP) superfamily

Genes assigned to this bin (1):
- Ot_Chr2_g10851
